Spermidine biosynthesis in Streptomyces jumonjinensis

Class: Amine and polyamine biosynthesis. Proteins placed by automatic annotation (unreviewed entries).

Sub-pathway: spermidine from putrescine
Step 1 of 1: spermidine synthase (EC 2.5.1.16). Genes: speE (FF041_25300, A0A646KM44)
  S-adenosyl 3-(methylsulfanyl)propylamine + putrescine = S-methyl-5'-thioadenosine + spermidine + H(+) [RHEA:12721]
